A KEGG organism pathway
Organism: Streptococcus merionis (Prokaryotes > Bacteria > Bacilli > Streptococcus)
Projected from a reference pathway through KEGG orthologs, so not all of it need apply to this organism.

[Reaction sequence 1]
(1) Pyruvate + Thiamin diphosphate => 2-(alpha-Hydroxyethyl)thiamine diphosphate. Pyruvate + Thiamin diphosphate <=> 2-(alpha-Hydroxyethyl)thiamine diphosphate + CO2 (R00014, EC 1.2.4.1). Catalysed by pyruvate dehydrogenase E1 component subunit alpha: acoA (SAMEA4412692_1390); pyruvate dehydrogenase E1 component subunit beta: bfmBAB (SAMEA4412692_1389).
(2) 2-(alpha-Hydroxyethyl)thiamine diphosphate + Enzyme N6-(lipoyl)lysine <=> [Dihydrolipoyllysine-residue acetyltransferase] S-acetyldihydrolipoyllysine + Thiamin diphosphate (R03270, EC 1.2.4.1). Catalysed by pyruvate dehydrogenase E1 component subunit alpha: acoA; pyruvate dehydrogenase E1 component subunit beta: bfmBAB.
(3) [Dihydrolipoyllysine-residue acetyltransferase] S-acetyldihydrolipoyllysine <=> Acetyl-CoA + Enzyme N6-(dihydrolipoyl)lysine. Acetyl-CoA + Enzyme N6-(dihydrolipoyl)lysine <=> CoA + [Dihydrolipoyllysine-residue acetyltransferase] S-acetyldihydrolipoyllysine (R02569, EC 2.3.1.12). Catalysed by pyruvate dehydrogenase E2 component (dihydrolipoyllysine-residue acetyltransferase): pdhC (SAMEA4412692_1388).
  Alternative to steps 1-3: Pyruvate => Acetyl-CoA. Pyruvate + CoA + NAD+ <=> Acetyl-CoA + CO2 + NADH + H+ (R00209, EC 1.2.1.104). Catalysed by pyruvate dehydrogenase E1 component subunit alpha: acoA; pyruvate dehydrogenase E1 component subunit beta: bfmBAB; dihydrolipoyl dehydrogenase: SAMEA4412692_1387; pyruvate dehydrogenase E2 component (dihydrolipoyllysine-residue acetyltransferase): pdhC. Alternatively: 2 Reduced ferredoxin + Acetyl-CoA + CO2 + 2 H+ <=> 2 Oxidized ferredoxin + Pyruvate + CoA (R01196, EC 1.2.7.1). Catalysed by pyruvate-ferredoxin/flavodoxin oxidoreductase: porA (SAMEA4412692_2084). Alternatively: Pyruvate + CoA + Oxidized flavodoxin <=> Acetyl-CoA + CO2 + Reduced flavodoxin (R10866, EC 1.2.8.1). Catalysed by pyruvate-ferredoxin/flavodoxin oxidoreductase: porA.
(4) Enzyme N6-(dihydrolipoyl)lysine <=> Enzyme N6-(lipoyl)lysine. Enzyme N6-(dihydrolipoyl)lysine + NAD+ <=> Enzyme N6-(lipoyl)lysine + NADH + H+ (R07618, EC 1.8.1.4). Catalysed by dihydrolipoyl dehydrogenase: SAMEA4412692_1387.

[Reaction sequence 2]
(1) Acetyl-CoA <=> Acetyl phosphate. Acetyl-CoA + Orthophosphate <=> CoA + Acetyl phosphate (R00230, EC 2.3.1.8). Catalysed by phosphate acetyltransferase: eutD (SAMEA4412692_0806); putative phosphotransacetylase: pduL_1 (SAMEA4412692_0347), pduL_2 (SAMEA4412692_2080).
(2) Acetyl phosphate <=> Acetate. ATP + Acetate <=> ADP + Acetyl phosphate (R00315, EC 2.7.2.1). Catalysed by acetate kinase: ackA (SAMEA4412692_2217).

[Further reactions]
  Phosphoenolpyruvate => Oxaloacetate. Orthophosphate + Oxaloacetate <=> H2O + Phosphoenolpyruvate + CO2 (R00345, EC 4.1.1.31). Catalysed by phosphoenolpyruvate carboxylase: ppc (SAMEA4412692_0390).
  Phosphoenolpyruvate => Pyruvate. ATP + Pyruvate <=> ADP + Phosphoenolpyruvate (R00200, EC 2.7.1.40). Catalysed by pyruvate kinase: pyk (SAMEA4412692_0641).
  Acetyl phosphate => Acetate. Acetyl phosphate + H2O <=> Acetate + Orthophosphate (R00317, EC 3.6.1.7). Catalysed by acylphosphatase: acyP (SAMEA4412692_1339).
  Acetyl-CoA + Formate <=> Pyruvate. Acetyl-CoA + Formate <=> CoA + Pyruvate (R00212, EC 2.3.1.54). Catalysed by formate C-acetyltransferase: pfl (SAMEA4412692_2237).
  Acetyl-CoA => Acetoacetyl-CoA. 2 Acetyl-CoA <=> CoA + Acetoacetyl-CoA (R00238, EC 2.3.1.9). Catalysed by acetyl-CoA C-acetyltransferase: thlA (SAMEA4412692_0739), SAMEA4412692_0893.
  Acetyl-CoA => Malonyl-CoA. ATP + Acetyl-CoA + HCO3- <=> ADP + Orthophosphate + Malonyl-CoA (R00742, EC 6.4.1.2). Catalysed by acetyl-CoA carboxylase, biotin carboxylase subunit: accC (SAMEA4412692_1671); acetyl-CoA carboxylase carboxyl transferase subunit alpha: accA (SAMEA4412692_1669); acetyl-CoA carboxylase carboxyl transferase subunit beta: accD (SAMEA4412692_1670); acetyl-CoA carboxylase biotin carboxyl carrier protein: accB (SAMEA4412692_1673).
  Oxaloacetate <=> Phosphoenolpyruvate. ATP + Oxaloacetate <=> ADP + Phosphoenolpyruvate + CO2 (R00341, EC 4.1.1.49). Catalysed by phosphoenolpyruvate carboxykinase (ATP): pckA (SAMEA4412692_0176).
  Phosphoenolpyruvate => Pyruvate. Nucleoside triphosphate + Pyruvate <=> NDP + Phosphoenolpyruvate (R02320, EC 2.7.1.40). Catalysed by pyruvate kinase: pyk.
  Oxaloacetate => Pyruvate. Oxaloacetate + 2 Sodium cation <=> Pyruvate + CO2 + 2 Sodium cation (R12212, EC 7.2.4.2). Catalysed by oxaloacetate decarboxylase (Na+ extruding) subunit alpha: oadA1 (SAMEA4412692_1185); carboxybiotin decarboxylase: gcdB (SAMEA4412692_1182).
  (S)-Lactate <=> Pyruvate. (S)-Lactate + NAD+ <=> Pyruvate + NADH + H+ (R00703, EC 1.1.1.27). Catalysed by L-lactate dehydrogenase: ldh (SAMEA4412692_0822).
  Acetaldehyde <=> Acetyl-CoA. Acetaldehyde + CoA + NAD+ <=> Acetyl-CoA + NADH + H+ (R00228, EC 1.2.1.10). Catalysed by acetaldehyde dehydrogenase (acetylating): adhE_2 (SAMEA4412692_0343), sucD (SAMEA4412692_2068), adhE_4 (SAMEA4412692_2079); acetaldehyde dehydrogenase / alcohol dehydrogenase: adhE_3 (SAMEA4412692_1749).
  Ethanol <=> Acetaldehyde. Ethanol + NAD+ <=> Acetaldehyde + NADH + H+ (R00754, EC 1.1.1.1). Catalysed by acetaldehyde dehydrogenase / alcohol dehydrogenase: adhE_3; alcohol dehydrogenase, propanol-preferring: adhP (SAMEA4412692_1751).
  (R)-S-Lactoylglutathione => (R)-Lactate. (R)-S-Lactoylglutathione + H2O <=> Glutathione + (R)-Lactate (R01736, EC 3.1.2.6). Catalysed by hydroxyacylglutathione hydrolase: SAMEA4412692_1017.
  (R)-S-Lactoylglutathione <=> Methylglyoxal. (R)-S-Lactoylglutathione <=> Glutathione + Methylglyoxal (R02530, EC 4.4.1.5). Catalysed by lactoylglutathione lyase: gloA (SAMEA4412692_0175), SAMEA4412692_1628.

The pathway described above: Pyruvate metabolism - Streptococcus merionis
KEGG pathway smen00620
Class: Metabolism > Carbohydrate metabolism

[Modules complete in this genome]
  Phosphate acetyltransferase-acetate kinase pathway, acetyl-CoA => acetate (M00579)
  Pyruvate oxidation, pyruvate => acetyl-CoA (M00307)
